Organism: Chenopodium quinoa
Source: MapMan bin assignment (MapMan store resource 546)

4-hydroxybenzoate (5):
aur62033205-ra, aur62040310-ra, aur62002064-ra, aur62028178-ra, aur62044152-ra

Solanesyl diphosphate synthase activities (6):
aur62002688-ra, aur62019685-ra, aur62030144-ra, aur62039570-ra, aur62041868-ra, aur62043008-ra

Ubiquinone (15):
aur62001295-ra, aur62003087-ra, aur62007904-ra, aur62014206-ra, aur62019674-ra, aur62024008-ra, aur62025296-ra, aur62025680-ra, aur62028302-ra, aur62034614-ra, aur62035184-ra, aur62036656-ra, aur62041230-ra, aur62041333-ra, aur62043318-ra

Plastoquinone (4):
aur62011962-ra, aur62020616-ra, aur62032275-ra, aur62032729-ra

MapMan bin: Coenzyme metabolism > prenylquinone biosynthesis
Identifier: 7.8
Parent bin: Coenzyme metabolism
Child terms with annotated genes: Coenzyme metabolism > prenylquinone biosynthesis > 4-hydroxybenzoate biosynthesis (5); Coenzyme metabolism > prenylquinone biosynthesis > solanesyl diphosphate synthase activities (6); Coenzyme metabolism > prenylquinone biosynthesis > ubiquinone biosynthesis (15); Coenzyme metabolism > prenylquinone biosynthesis > plastoquinone biosynthesis (4)
